# Taurine and hypotaurine metabolism - Candidatus Borrelia mahuryensis
KEGG pathway borr00430
Organism: Candidatus Borrelia mahuryensis (Prokaryotes > Bacteria > Spirochaetota > Borrelia)
Projected from a reference pathway through KEGG orthologs, so not all of it need apply to this organism.
Only part of this genome's gene assignments is listed here.
Class: Metabolism > Metabolism of other amino acids

## Reactions
* Acetyl-CoA <=> Acetyl phosphate. Acetyl-CoA + Orthophosphate <=> CoA + Acetyl phosphate (R00230, EC 2.3.1.8). Catalysed by phosphate acetyltransferase: pta (F0310_02910).

## Modules complete in this genome
* Phosphate acetyltransferase-acetate kinase pathway, acetyl-CoA => acetate (M00579)
